MapMan bin: protein > degradation > ubiquitin > E3 > SCF > cullin
Species: Physcomitrium patens
Database: MapMan bin assignment (MapMan 3, cosmoss V1.6)
Identifier: 29.5.11.4.3.3
Parent bin: protein > degradation > ubiquitin > E3 > SCF

Genes assigned to this bin (6):
Pp1s143_152V6.1, Pp1s169_153V6.1, Pp1s70_181V6.1, Pp1s144_158V6.1, Pp1s177_52V6.1, Pp1s204_102V6.1
